Propanoate degradation in Dickeya aquatica

Class: Organic acid metabolism. Proteins placed by automatic annotation (unreviewed entries).

Member: aconitate hydratase (EC 4.2.1.3); 2-methylisocitrate dehydratase (EC 4.2.1.99). Genes: DAQ1742_01536 (A0A375A8V0), acnB (DAQ1742_03785, A0A375AG29)
  citrate = D-threo-isocitrate [RHEA:10336]
  (2S,3R)-3-hydroxybutane-1,2,3-tricarboxylate = 2-methyl-cis-aconitate + H2O [RHEA:17941]
